EMBL GEMs Facklamia miroungae ATCC BAA 466: Transport
Organism: Facklamia miroungae ATCC BAA 466
65 reactions and 74 genes.
The model file names no subsystems; reactions are grouped by the subsystem or pathway that their identifiers have in BiGG, VMH, KEGG or MetaCyc, so a group may be only a fragment of its pathway.

1. 4-hydroxy-L-threonine transport (4HTHRtex)
   4-Hydroxy-L-threonine [extracellular space] <=> 4-Hydroxy-L-threonine [periplasm]

2. 6 Phospho D gluconate transport inout via proton symport (6PGCt6)
   H+ [extracellular space] + 6-Phospho-D-gluconate [extracellular space] <=> 6-Phospho-D-gluconate [cytosol] + H+ [cytosol]

3. L arabinitol transport via passive diffusion (ABTt_1)
   L Arabinitol [extracellular space] <=> L Arabinitol [cytosol]

4. 4 aminobenzoate extracellular to cytosol (ABZtex)
   4-Aminobenzoate [extracellular space] <=> 4-Aminobenzoate [cytosol]

5. N-Acetyl-D-glucosamine transport via PEP:Pyr PTS (ACGApts)
   Phosphoenolpyruvate [cytosol] + N-Acetyl-D-glucosamine [extracellular space] => N-Acetyl-D-glucosamine 6-phosphate [cytosol] + Pyruvate [cytosol]
   Genes: WP_090289284.1

6. N acetyl D mannosamine proton symport (ACMANAt2)
   N-Acetyl-D-mannosamine [extracellular space] + H+ [extracellular space] => N-Acetyl-D-mannosamine [cytosol] + H+ [cytosol]

7. L-arabinose transport via proton symport (ARBt2r)
   L-Arabinose [extracellular space] + H+ [extracellular space] <=> L-Arabinose [cytosol] + H+ [cytosol]

8. R R  butanediol transport (BTDt_RR)
   R R 2 3 Butanediol [cytosol] <=> R R 2 3 Butanediol [extracellular space]

9. Calcium efflux  via ABC system (CA2abc1), EC 3.6.3, 3.6.3.8
   ATP [cytosol] + Calcium [cytosol] + H2O [cytosol] => ADP [cytosol] + H+ [cytosol] + Phosphate [cytosol] + Calcium [extracellular space]
   Genes: WP_090289930.1

10. Cadmium transport out via ABC system (CD2abc1), EC 3.6.3.46
   ATP [cytosol] + Cadmium [cytosol] + H2O [cytosol] => ADP [cytosol] + H+ [cytosol] + Phosphate [cytosol] + Cadmium [extracellular space]
   Genes: WP_090288888.1 or WP_090288920.1 or WP_090289695.1

11. Choline transport via ABC system (CHLabc)
   ATP [cytosol] + H2O [cytosol] + Choline [extracellular space] => ADP [cytosol] + Choline [cytosol] + H+ [cytosol] + Phosphate [cytosol]
   Genes: WP_090289128.1 and WP_090289401.1

12. COAt
   CoA [extracellular space] <=> CoA [cytosol]

13. L-carnitine transport via ABC system (CRNabc)
   ATP [cytosol] + H2O [cytosol] + L-Carnitine [extracellular space] => ADP [cytosol] + L-Carnitine [cytosol] + H+ [cytosol] + Phosphate [cytosol]
   Genes: WP_090289128.1 and WP_090289401.1

14. Cytosine transport in via proton symport (CSNt2)
   Cytosine [extracellular space] + H+ [extracellular space] => Cytosine [cytosol] + H+ [cytosol]

15. Copper export via ATPase (Cut1), EC 3.6.3.4
   ATP [cytosol] + Cu2+ [cytosol] + H2O [cytosol] => ADP [cytosol] + H+ [cytosol] + Phosphate [cytosol] + Cu2+ [extracellular space]
   Genes: WP_090289470.1

16. L cystine transport via ABC system (CYSTabc)
   ATP [cytosol] + H2O [cytosol] + L-Cystathionine [extracellular space] => ADP [cytosol] + L-Cystathionine [cytosol] + H+ [cytosol] + Phosphate [cytosol]

17. D-alanine transport via proton symport (DALAt2r)
   D-Alanine [extracellular space] + H+ [extracellular space] <=> D-Alanine [cytosol] + H+ [cytosol]
   Genes: WP_090290005.1 or WP_090290477.1

18. Dipeptide transport via ABC system  cgly (DIPEPabc15)
   ATP [cytosol] + H2O [cytosol] + Cys-Gly [extracellular space] => ADP [cytosol] + Cys-Gly [cytosol] + H+ [cytosol] + Phosphate [cytosol]
   Genes: WP_090289818.1 and WP_090289819.1 and WP_090289820.1 and WP_090289821.1

19. D-serine transport via proton symport (DSERt2)
   H+ [extracellular space] + D-Serine [extracellular space] <=> H+ [cytosol] + D-Serine [cytosol]
   Genes: WP_090290005.1

20. Iron (II) transport via ABC system (FE2abc)
   ATP [cytosol] + H2O [cytosol] + Fe2+ [extracellular space] => ADP [cytosol] + Fe2+ [cytosol] + H+ [cytosol] + Phosphate [cytosol]
   Genes: WP_090289182.1 or WP_090289382.1 or WP_090290206.1 or (WP_090289181.1 and WP_090289182.1)

21. Ferric iron uptake, plasma membrane (FE3t)
   Fe3+ [extracellular space] => Fe3+ [cytosol]

22. Folate transport via proton simport (FOLt)
   H+ [extracellular space] + Folate [extracellular space] <=> H+ [cytosol] + Folate [cytosol]

23. D-fructose transport via PEP:Pyr PTS (FRUpts)
   Phosphoenolpyruvate [cytosol] + D-Fructose [extracellular space] => D-Fructose 1-phosphate [cytosol] + Pyruvate [cytosol]
   Genes: WP_090290364.1 or (WP_090290347.1 and WP_090290348.1 and WP_090290364.1)

24. D-galactonate transport via proton symport, reversible (GALCTNt2r)
   D-Galactonate [extracellular space] + H+ [extracellular space] <=> D-Galactonate [cytosol] + H+ [cytosol]

25. Galactitol transport via PEP:Pyr PTS (GALTpts)
   Phosphoenolpyruvate [cytosol] + Galactitol [extracellular space] => Galactitol 1-phosphate [cytosol] + Pyruvate [cytosol]
   Genes: WP_090289607.1 and WP_090290280.1 and WP_090290281.1

26. D-glucose transport via PEP:Pyr PTS (GLCpts)
   Phosphoenolpyruvate [cytosol] + D-Glucose [extracellular space] => D-Glucose 6-phosphate [cytosol] + Pyruvate [cytosol]
   Genes: (WP_090289319.1 and WP_090290472.1) or (WP_090289319.1 and WP_090290347.1 and WP_090290348.1)

27. L-glutamate transport via ABC system (GLUabc), EC 3.6.3.21
   ATP [cytosol] + H2O [cytosol] + L-Glutamate [extracellular space] => ADP [cytosol] + L-Glutamate [cytosol] + H+ [cytosol] + Phosphate [cytosol]
   Genes: WP_090289405.1 and WP_090290423.1

28. Glycine betaine transport via ABC system (GLYBabc)
   ATP [cytosol] + H2O [cytosol] + Glycine betaine [extracellular space] => ADP [cytosol] + Glycine betaine [cytosol] + H+ [cytosol] + Phosphate [cytosol]
   Genes: WP_090289128.1 and WP_090289401.1

29. Glycine betaine transport via proton symport, reversible (GLYBt2r)
   Glycine betaine [extracellular space] + H+ [extracellular space] <=> Glycine betaine [cytosol] + H+ [cytosol]

30. Sn-Glycerol 3-phosphate transport via ABC system (GLYC3Pabc), EC 3.6.3.20
   ATP [cytosol] + H2O [cytosol] + Glycerol 3-phosphate [extracellular space] => ADP [cytosol] + Glycerol 3-phosphate [cytosol] + H+ [cytosol] + Phosphate [cytosol]
   Genes: (WP_090289811.1 and WP_090289812.1 and WP_090290461.1) or (WP_090289119.1 and WP_090289400.1 and WP_090289810.1 and WP_090290459.1)

31. Hexadecanoate transport via proton symport (HDCAt2pp)
   H+ [periplasm] + Hexadecanoate (n-C16:0) [periplasm] => H+ [cytosol] + Hexadecanoate (n-C16:0) [cytosol]

32. Indoleacetaldehyde transport  extracellular (ID3ACALDt)
   Indole 3 acetaldehyde [cytosol] <=> Indole 3 acetaldehyde [extracellular space]

33. L isoleucine reversible transport via proton symport (ILEt2r)
   H+ [extracellular space] + L-Isoleucine [extracellular space] <=> H+ [cytosol] + L-Isoleucine [cytosol]
   Genes: WP_090289839.1 or (WP_090290369.1 and WP_090290370.1)

34. Potassium ABC transporter (Kabc), EC 3.6.3.12
   ATP [cytosol] + H2O [cytosol] + Potassium [extracellular space] => ADP [cytosol] + H+ [cytosol] + Potassium [cytosol] + Phosphate [cytosol]
   Genes: WP_090289805.1 and WP_090289806.1 and WP_090289807.1

35. L leucine reversible transport via proton symport (LEUt2r)
   H+ [extracellular space] + L-Leucine [extracellular space] <=> H+ [cytosol] + L-Leucine [cytosol]
   Genes: WP_090289839.1 or (WP_090290369.1 and WP_090290370.1)

36. D-mannose transport via PEP:Pyr PTS (MANpts)
   Phosphoenolpyruvate [cytosol] + D-Mannose [extracellular space] => D-Mannose 6-phosphate [cytosol] + Pyruvate [cytosol]
   Genes: WP_090290251.1 or (WP_090290251.1 and WP_090290347.1 and WP_090290348.1)

37. L-methionine transport via ABC system (METabc)
   ATP [cytosol] + H2O [cytosol] + L-Methionine [extracellular space] => ADP [cytosol] + H+ [cytosol] + L-Methionine [cytosol] + Phosphate [cytosol]
   Genes: WP_090289757.1 and WP_090289758.1 and WP_090289759.1

38. Magnesium transport via ABC system (MG2abc), EC 3.6.3.2
   ATP [cytosol] + H2O [cytosol] + Magnesium [extracellular space] => ADP [cytosol] + H+ [cytosol] + Magnesium [cytosol] + Phosphate [cytosol]
   Genes: WP_090289203.1

39. Magnesium transport in/out via permease (no H+) (MGt5)
   Magnesium [extracellular space] => Magnesium [cytosol]
   Genes: WP_090289967.1 or WP_090290352.1

40. Manganese transport via ABC system (MNabc), EC 3.6.3.35
   ATP [cytosol] + H2O [cytosol] + Mn2+ [extracellular space] => ADP [cytosol] + H+ [cytosol] + Mn2+ [cytosol] + Phosphate [cytosol]
   Genes: WP_090288914.1 and WP_090288915.1 and WP_090288916.1 and WP_090288917.1

41. Nitrite transport in via proton symport, reversible (NO2t2r)
   H+ [extracellular space] + Nitrite [extracellular space] <=> H+ [cytosol] + Nitrite [cytosol]
   Genes: WP_090289689.1

42. Nitrate transport in via proton symport (NO3t2)
   H+ [extracellular space] + Nitrate [extracellular space] => H+ [cytosol] + Nitrate [cytosol]

43. O-antigen unit (O5) translocase (OAO5t3pp)
   H+ [periplasm] + Undecaprenyl diphosphate galactose-rhamnose-mannose-abequose-acetyl [cytosol] => H+ [cytosol] + Undecaprenyl diphosphate galactose-rhamnose-mannose-abequose-acetyl [periplasm]

44. O-antigen unit (O5) translocase (OAO5t3ex)
   Undecaprenyl diphosphate galactose-rhamnose-mannose-abequose-acetyl [periplasm] => Undecaprenyl diphosphate galactose-rhamnose-mannose-abequose-acetyl [extracellular space]

45. Octadecanoate transport via proton symport (OCDCAt2pp)
   H+ [periplasm] + Octadecanoate (n-C18:0) [periplasm] => H+ [cytosol] + Octadecanoate (n-C18:0) [cytosol]

46. Octadecenoate transport via proton symport (OCDCEAt2pp)
   H+ [periplasm] + Octadecenoate (n-C18:1) [periplasm] => H+ [cytosol] + Octadecenoate (n-C18:1) [cytosol]

47. L phenylalanine reversible transport via proton symport (PHEt2r)
   H+ [extracellular space] + L-Phenylalanine [extracellular space] <=> H+ [cytosol] + L-Phenylalanine [cytosol]

48. Phosphate transport via ABC system (PIabc), EC 3.6.3.27
   ATP [cytosol] + H2O [cytosol] + Phosphate [extracellular space] => ADP [cytosol] + H+ [cytosol] + 2 Phosphate [cytosol]
   Genes: WP_090289706.1 or (WP_090289704.1 and WP_090289706.1 and WP_090289707.1 and WP_090289708.1)

49. L-proline transport via ABC system (PROabc)
   ATP [cytosol] + H2O [cytosol] + L-Proline [extracellular space] => ADP [cytosol] + H+ [cytosol] + Phosphate [cytosol] + L-Proline [cytosol]
   Genes: WP_090289128.1 and WP_090289401.1

50. Raffinose transport in via proton symport (RAFFINt2)
   H+ [extracellular space] + Raffinose [extracellular space] => H+ [cytosol] + Raffinose [cytosol]

51. Riboflavin transport in via proton symport (RIBFLVt2)
   H+ [extracellular space] + Riboflavin [extracellular space] => H+ [cytosol] + Riboflavin [cytosol]
   Genes: WP_090288999.1

52. Spermidine transport via ABC system (SPMDabc), EC 3.6.3.31
   ATP [cytosol] + H2O [cytosol] + Spermidine [extracellular space] => ADP [cytosol] + H+ [cytosol] + Phosphate [cytosol] + Spermidine [cytosol]
   Genes: WP_090289457.1 and WP_090289458.1 and WP_090289459.1 and WP_090289460.1

53. Sulfur diffusion (St)
   Sulfur [extracellular space] <=> Sulfur [cytosol]
   Genes: none (spontaneous)

54. Sucrose transport via PEP:Pyr PTS (SUCpts)
   Phosphoenolpyruvate [cytosol] + Sucrose [extracellular space] => Pyruvate [cytosol] + Sucrose 6-phosphate [cytosol]
   Genes: WP_090289261.1 and WP_090290347.1 and WP_090290348.1

55. Trehalose transport via PEP:Pyr PTS (TREpts), EC 2.7.1.69
   Phosphoenolpyruvate [cytosol] + Trehalose [extracellular space] => Pyruvate [cytosol] + Alpha,alpha'-Trehalose 6-phosphate [cytosol]

56. Tetradecanoate transport via proton symport (TTDCAt2pp)
   H+ [periplasm] + Tetradecanoate (n-C14:0) [periplasm] => H+ [cytosol] + Tetradecanoate (n-C14:0) [cytosol]

57. Uracil transport in via proton symport (URAt2)
   H+ [extracellular space] + Uracil [extracellular space] => H+ [cytosol] + Uracil [cytosol]
   Genes: WP_090289731.1

58. L valine reversible transport via proton symport (VALt2r)
   H+ [extracellular space] + L-Valine [extracellular space] <=> H+ [cytosol] + L-Valine [cytosol]
   Genes: WP_090289839.1 or (WP_090290369.1 and WP_090290370.1)

59. Zinc transport via ABC system (ZNabc), EC 3.6.3.5
   ATP [cytosol] + H2O [cytosol] + Zinc [extracellular space] => ADP [cytosol] + H+ [cytosol] + Phosphate [cytosol] + Zinc [cytosol]
   Genes: WP_090289726.1 and WP_090289727.1 and WP_090289728.1

60. Cobalt transport via ABC system (COabc)
   ATP [cytosol] + H2O [cytosol] + Co2+ [extracellular space] => ADP [cytosol] + Co2+ [cytosol] + H+ [cytosol] + Phosphate [cytosol]
   Genes: WP_090289490.1 and WP_090289491.1 and WP_090289492.1

61. Cobalt (Co+2) transport via diffusion (extracellular to cytoplasm) (COBALTt5)
   Co2+ [cytosol] <=> Co2+ [extracellular space]

62. Formate transport in via proton symport (FORt2)
   Formate [extracellular space] + H+ [extracellular space] => Formate [cytosol] + H+ [cytosol]
   Genes: WP_090289689.1

63. Formate transport out via proton antiport (FORt3)
   Formate [cytosol] + H+ [extracellular space] => H+ [cytosol] + Formate [extracellular space]
   Genes: WP_090289689.1

64. D-ribose transport via ABC system (RIBabc), EC 3.6.3.17
   ATP [cytosol] + H2O [cytosol] + D-Ribose [extracellular space] => ADP [cytosol] + H+ [cytosol] + Phosphate [cytosol] + D-Ribose [cytosol]
   Genes: WP_090289136.1 and WP_090289137.1 and WP_090289138.1 and WP_090289139.1

65. D ribose transport out via ABC system (RIBabc1)
   ATP [cytosol] + H2O [cytosol] + D-Ribose [cytosol] => ADP [cytosol] + H+ [cytosol] + Phosphate [cytosol] + D-Ribose [extracellular space]
   Genes: WP_090289136.1 and WP_090289137.1 and WP_090289138.1 and WP_090289139.1

Genes: WP_090289284.1, WP_090289930.1, WP_090288888.1, WP_090288920.1, WP_090289695.1, WP_090289128.1, WP_090289401.1, WP_090289490.1, WP_090289491.1, WP_090289492.1, WP_090289470.1, WP_090290005.1, WP_090290477.1, WP_090289818.1, WP_090289819.1, WP_090289820.1, WP_090289821.1, WP_090289182.1, WP_090289382.1, WP_090290206.1, WP_090289181.1, WP_090289689.1, WP_090290364.1, WP_090290347.1, WP_090290348.1, WP_090289607.1, WP_090290280.1, WP_090290281.1, WP_090289319.1, WP_090290472.1, WP_090289405.1, WP_090290423.1, WP_090289811.1, WP_090289812.1, WP_090290461.1, WP_090289119.1, WP_090289400.1, WP_090289810.1, WP_090290459.1, WP_090289839.1, WP_090290369.1, WP_090290370.1, WP_090289805.1, WP_090289806.1, WP_090289807.1, WP_090290251.1, WP_090289757.1, WP_090289758.1, WP_090289759.1, WP_090289203.1, WP_090289967.1, WP_090290352.1, WP_090288914.1, WP_090288915.1, WP_090288916.1, WP_090288917.1, WP_090289706.1, WP_090289704.1, WP_090289707.1, WP_090289708.1, WP_090289136.1, WP_090289137.1, WP_090289138.1, WP_090289139.1, WP_090288999.1, WP_090289457.1, WP_090289458.1, WP_090289459.1, WP_090289460.1, WP_090289261.1, WP_090289731.1, WP_090289726.1, WP_090289727.1, WP_090289728.1